EMBL GEMs Ruegeria mobilis F1926: Cell Envelope Biosynthesis
Organism: Ruegeria mobilis F1926
116 reactions and 49 genes.
The model file names no subsystems; reactions are grouped by the subsystem or pathway that their identifiers have in BiGG, VMH, KEGG or MetaCyc, so a group may be only a fragment of its pathway.

- Acetoacetyl-ACP + H+ + NADPH ⇌ (3R)-3-Hydroxyacyl-[acyl-carrier protein] + NADP+ in the cytosol. 3-oxoacyl-[acyl-carrier-protein] reductase (n-C4:0) (EC 1.1.1.100), encoded by K529_RS08360 [WP_005626498_1] or phbB [WP_005641492_1] or K529_RS01240 [WP_009177046_1] or fabG [WP_046002121_1] or K529_RS21780 [WP_046002213_1].
- (3R)-3-Hydroxyacyl-[acyl-carrier protein] → But-2-enoyl-[acyl-carrier protein] + H2O in the cytosol. 3-hydroxyacyl-[acyl-carrier-protein] dehydratase (n-C4:0) (EC 4.2.1.58), encoded by fabZ [WP_005617880_1] or fabA [WP_005618461_1].
- But-2-enoyl-[acyl-carrier protein] + H+ + NADH → Butyryl-ACP (n-C4:0ACP) + NAD+ in the cytosol. Enoyl-[acyl-carrier-protein] reductase (NADH) (n-C4:0) (EC 2.3.1.-), encoded by fabI [WP_009179101_1].
- Butyryl-ACP (n-C4:0ACP) + H+ + Malonyl-[acyl-carrier protein] → 3-Oxohexanoyl-[acyl-carrier protein] + Acyl carrier protein + CO2 in the cytosol. 3-oxoacyl-[acyl-carrier-protein] synthase (n-C6:0) (EC 2.3.1.86), encoded by K529_RS07265 [WP_005615504_1] or K529_RS08825 [WP_005623414_1] or K529_RS05585 [WP_005632827_1] or fabF [WP_005645143_1] or fabB [WP_046002567_1].
- 3-Oxohexanoyl-[acyl-carrier protein] + H+ + NADPH ⇌ (R)-3-Hydroxyhexanoyl-[acyl-carrier protein] + NADP+ in the cytosol. 3-oxoacyl-[acyl-carrier-protein] reductase (n-C6:0) (EC 2.3.1.86), encoded by K529_RS08360 [WP_005626498_1] or phbB [WP_005641492_1] or K529_RS01240 [WP_009177046_1] or fabG [WP_046002121_1] or K529_RS21780 [WP_046002213_1].
- (R)-3-Hydroxyhexanoyl-[acyl-carrier protein] → H2O + Trans-Hex-2-enoyl-[acyl-carrier protein] in the cytosol. 3-hydroxyacyl-[acyl-carrier-protein] dehydratase (n-C6:0) (EC 4.2.1.59), encoded by fabZ [WP_005617880_1] or fabA [WP_005618461_1].
- H+ + NADH + Trans-Hex-2-enoyl-[acyl-carrier protein] → Hexanoyl-ACP (n-C6:0ACP) + NAD+ in the cytosol. Enoyl-[acyl-carrier-protein] reductase (NADH) (n-C6:0) (EC 2.3.1.-), encoded by fabI [WP_009179101_1].
- H+ + Hexanoyl-ACP (n-C6:0ACP) + Malonyl-[acyl-carrier protein] → 3-Oxooctanoyl-[acyl-carrier protein] + Acyl carrier protein + CO2 in the cytosol. 3-oxoacyl-[acyl-carrier-protein] synthase (n-C8:0) (EC 2.3.1.86), encoded by K529_RS07265 [WP_005615504_1] or K529_RS08825 [WP_005623414_1] or K529_RS05585 [WP_005632827_1] or fabF [WP_005645143_1] or fabB [WP_046002567_1].
- 3-Oxooctanoyl-[acyl-carrier protein] + H+ + NADPH ⇌ (R)-3-Hydroxyoctanoyl-[acyl-carrier protein] + NADP+ in the cytosol. 3-oxoacyl-[acyl-carrier-protein] reductase (n-C8:0) (EC 2.3.1.86), encoded by K529_RS08360 [WP_005626498_1] or phbB [WP_005641492_1] or K529_RS01240 [WP_009177046_1] or fabG [WP_046002121_1] or K529_RS21780 [WP_046002213_1].
- (R)-3-Hydroxyoctanoyl-[acyl-carrier protein] → H2O + Trans-Oct-2-enoyl-[acyl-carrier protein] in the cytosol. 3-hydroxyacyl-[acyl-carrier-protein] dehydratase (n-C8:0) (EC 4.2.1.59), encoded by fabZ [WP_005617880_1] or fabA [WP_005618461_1].
- H+ + NADH + Trans-Oct-2-enoyl-[acyl-carrier protein] → NAD+ + Octanoyl-ACP (n-C8:0ACP) in the cytosol. Enoyl-[acyl-carrier-protein] reductase (NADH) (n-C8:0) (EC 2.3.1.-), encoded by fabI [WP_009179101_1].
- H+ + Malonyl-[acyl-carrier protein] + Octanoyl-ACP (n-C8:0ACP) → 3-Oxodecanoyl-[acyl-carrier protein] + Acyl carrier protein + CO2 in the cytosol. 3-oxoacyl-[acyl-carrier-protein] synthase (n-C10:0) (EC 2.3.1.86), encoded by K529_RS07265 [WP_005615504_1] or K529_RS08825 [WP_005623414_1] or K529_RS05585 [WP_005632827_1] or fabF [WP_005645143_1] or fabB [WP_046002567_1].
- 3-Oxodecanoyl-[acyl-carrier protein] + H+ + NADPH ⇌ (R)-3-Hydroxydecanoyl-[acyl-carrier protein] + NADP+ in the cytosol. 3-oxoacyl-[acyl-carrier-protein] reductase (n-C10:0) (EC 2.3.1.86), encoded by K529_RS08360 [WP_005626498_1] or phbB [WP_005641492_1] or K529_RS01240 [WP_009177046_1] or fabG [WP_046002121_1] or K529_RS21780 [WP_046002213_1].
- (R)-3-Hydroxydecanoyl-[acyl-carrier protein] → H2O + Trans-Dec-2-enoyl-[acyl-carrier protein] in the cytosol. 3-hydroxyacyl-[acyl-carrier-protein] dehydratase (n-C10:0) (EC 4.2.1.59), encoded by fabZ [WP_005617880_1] or fabA [WP_005618461_1].
- H+ + NADH + Trans-Dec-2-enoyl-[acyl-carrier protein] → Decanoyl-ACP (n-C10:0ACP) + NAD+ in the cytosol. Enoyl-[acyl-carrier-protein] reductase (NADH) (n-C10:0) (EC 2.3.1.-), encoded by fabI [WP_009179101_1].
- Decanoyl-ACP (n-C10:0ACP) + H+ + Malonyl-[acyl-carrier protein] → 3-Oxododecanoyl-[acyl-carrier protein] + Acyl carrier protein + CO2 in the cytosol. 3-oxoacyl-[acyl-carrier-protein] synthase (n-C12:0) (EC 2.3.1.86), encoded by K529_RS07265 [WP_005615504_1] or K529_RS08825 [WP_005623414_1] or K529_RS05585 [WP_005632827_1] or fabF [WP_005645143_1] or fabB [WP_046002567_1].
- 3-Oxododecanoyl-[acyl-carrier protein] + H+ + NADPH ⇌ (R)-3-Hydroxydodecanoyl-[acyl-carrier protein] + NADP+ in the cytosol. 3-oxoacyl-[acyl-carrier-protein] reductase (n-C12:0) (EC 2.3.1.86), encoded by K529_RS08360 [WP_005626498_1] or phbB [WP_005641492_1] or K529_RS01240 [WP_009177046_1] or fabG [WP_046002121_1] or K529_RS21780 [WP_046002213_1].
- (R)-3-Hydroxydodecanoyl-[acyl-carrier protein] → H2O + Trans-Dodec-2-enoyl-[acyl-carrier protein] in the cytosol. 3-hydroxyacyl-[acyl-carrier-protein] dehydratase (n-C12:0) (EC 4.2.1.59), encoded by fabZ [WP_005617880_1] or fabA [WP_005618461_1].
- H+ + NADH + Trans-Dodec-2-enoyl-[acyl-carrier protein] → Dodecanoyl-ACP (n-C12:0ACP) + NAD+ in the cytosol. Enoyl-[acyl-carrier-protein] reductase (NADH) (n-C12:0) (EC 2.3.1.-), encoded by fabI [WP_009179101_1].
- Dodecanoyl-ACP (n-C12:0ACP) + H+ + Malonyl-[acyl-carrier protein] → 3-Oxotetradecanoyl-[acyl-carrier protein] + Acyl carrier protein + CO2 in the cytosol. 3-oxoacyl-[acyl-carrier-protein] synthase (n-C14:0) (EC 2.3.1.86), encoded by K529_RS07265 [WP_005615504_1] or K529_RS08825 [WP_005623414_1] or K529_RS05585 [WP_005632827_1] or fabF [WP_005645143_1] or fabB [WP_046002567_1].
- 3-Oxotetradecanoyl-[acyl-carrier protein] + H+ + NADPH ⇌ (R)-3-Hydroxytetradecanoyl-[acyl-carrier protein] + NADP+ in the cytosol. 3-oxoacyl-[acyl-carrier-protein] reductase (n-C14:0) (EC 2.3.1.86), encoded by K529_RS08360 [WP_005626498_1] or phbB [WP_005641492_1] or K529_RS01240 [WP_009177046_1] or fabG [WP_046002121_1] or K529_RS21780 [WP_046002213_1].
- (R)-3-Hydroxytetradecanoyl-[acyl-carrier protein] → H2O + Trans-Tetradec-2-enoyl-[acyl-carrier protein] in the cytosol. 3-hydroxyacyl-[acyl-carrier-protein] dehydratase (n-C14:0) (EC 4.2.1.59), encoded by fabZ [WP_005617880_1] or fabA [WP_005618461_1].
- H+ + NADH + Trans-Tetradec-2-enoyl-[acyl-carrier protein] → Myristoyl-ACP (n-C14:0ACP) + NAD+ in the cytosol. Enoyl-[acyl-carrier-protein] reductase (NADH) (n-C14:0) (EC 2.3.1.-), encoded by fabI [WP_009179101_1].
- H+ + Malonyl-[acyl-carrier protein] + Myristoyl-ACP (n-C14:0ACP) → 3-Oxohexadecanoyl-[acyl-carrier protein] + Acyl carrier protein + CO2 in the cytosol. 3-oxoacyl-[acyl-carrier-protein] synthase (n-C16:0) (EC 2.3.1.86), encoded by K529_RS07265 [WP_005615504_1] or K529_RS08825 [WP_005623414_1] or K529_RS05585 [WP_005632827_1] or fabF [WP_005645143_1] or fabB [WP_046002567_1].
- 3-Oxohexadecanoyl-[acyl-carrier protein] + H+ + NADPH ⇌ R-3-hydroxypalmitoyl-[acyl-carrier protein] + NADP+ in the cytosol. 3-oxoacyl-[acyl-carrier-protein] reductase (n-C16:0) (EC 2.3.1.86), encoded by K529_RS08360 [WP_005626498_1] or phbB [WP_005641492_1] or K529_RS01240 [WP_009177046_1] or fabG [WP_046002121_1] or K529_RS21780 [WP_046002213_1].
- R-3-hydroxypalmitoyl-[acyl-carrier protein] → H2O + Trans-Hexadec-2-enoyl-[acyl-carrier protein] in the cytosol. 3-hydroxyacyl-[acyl-carrier-protein] dehydratase (n-C16:0) (EC 4.2.1.59), encoded by fabZ [WP_005617880_1] or fabA [WP_005618461_1].
- H+ + NADH + Trans-Hexadec-2-enoyl-[acyl-carrier protein] → NAD+ + Palmitoyl-ACP (n-C16:0ACP) in the cytosol. Enoyl-[acyl-carrier-protein] reductase (NADH) (n-C16:0) (EC 1.3.1.9), encoded by fabI [WP_009179101_1].
- H+ + Malonyl-[acyl-carrier protein] + Palmitoyl-ACP (n-C16:0ACP) → 3-Oxooctadecanoyl-[acyl-carrier protein] + Acyl carrier protein + CO2 in the cytosol. 3-oxoacyl-[acyl-carrier-protein] synthase (n-C18:0) (EC 2.3.1.41), encoded by K529_RS07265 [WP_005615504_1] or K529_RS08825 [WP_005623414_1] or K529_RS05585 [WP_005632827_1] or fabF [WP_005645143_1] or fabB [WP_046002567_1].
- 3-Oxooctadecanoyl-[acyl-carrier protein] + H+ + NADPH ⇌ (R)-3-Hydroxyoctadecanoyl-[acyl-carrier protein] + NADP+ in the cytosol. 3-oxoacyl-[acyl-carrier-protein] reductase (n-C18:0) (EC 1.1.1.100), encoded by K529_RS08360 [WP_005626498_1] or phbB [WP_005641492_1] or K529_RS01240 [WP_009177046_1] or fabG [WP_046002121_1] or K529_RS21780 [WP_046002213_1].
- (R)-3-Hydroxyoctadecanoyl-[acyl-carrier protein] → H2O + Trans-octadec-2-enoyl-[acyl-carrier protein] in the cytosol. 3-hydroxyacyl-[acyl-carrier-protein] dehydratase (n-C18:0) (EC 4.2.1.61), encoded by fabZ [WP_005617880_1] or fabA [WP_005618461_1].
- H+ + NADH + Trans-octadec-2-enoyl-[acyl-carrier protein] → NAD+ + Octadecanoyl-ACP (n-C18:0ACP) in the cytosol. Enoyl-[acyl-carrier-protein] reductase (NADH) (n-C18:0) (EC 1.3.1.9), encoded by fabI [WP_009179101_1].
- H+ + NADPH + Trans-octadec-2-enoyl-[acyl-carrier protein] → NADP+ + Octadecanoyl-ACP (n-C18:0ACP) in the cytosol. Enoyl-[acyl-carrier-protein] reductase (NADPH) (n-C18:0) (EC 1.3.1.10), encoded by K529_RS18220 [WP_005676343_1] or fabI [WP_009179101_1].
- Acyl carrier protein + ATP + Octadecanoate (n-C18:0) → AMP + Octadecanoyl-ACP (n-C18:0ACP) + Diphosphate in the cytosol. Acyl-[acyl-carrier-protein] synthetase  (n-C18:0) (EC 6.2.1.20), no gene assigned.
- H+ + NADPH + Trans-Hexadec-2-enoyl-[acyl-carrier protein] → NADP+ + Palmitoyl-ACP (n-C16:0ACP) in the cytosol. Enoyl-[acyl-carrier-protein] reductase (NADPH) (n-C16:0) (EC 1.3.1.10), encoded by K529_RS18220 [WP_005676343_1] or fabI [WP_009179101_1].
- H+ + NADPH + Trans-Tetradec-2-enoyl-[acyl-carrier protein] → Myristoyl-ACP (n-C14:0ACP) + NADP+ in the cytosol. Enoyl-[acyl-carrier-protein] reductase (NADPH) (n-C14:0) (EC 2.3.1.86), encoded by K529_RS18220 [WP_005676343_1] or fabI [WP_009179101_1].
- H+ + NADPH + Trans-Dodec-2-enoyl-[acyl-carrier protein] → Dodecanoyl-ACP (n-C12:0ACP) + NADP+ in the cytosol. Enoyl-[acyl-carrier-protein] reductase (NADPH) (n-C12:0) (EC 2.3.1.86), encoded by K529_RS18220 [WP_005676343_1] or fabI [WP_009179101_1].
- H+ + NADPH + Trans-Dec-2-enoyl-[acyl-carrier protein] → Decanoyl-ACP (n-C10:0ACP) + NADP+ in the cytosol. Enoyl-[acyl-carrier-protein] reductase (NADPH) (n-C10:0) (EC 2.3.1.86), encoded by K529_RS18220 [WP_005676343_1] or fabI [WP_009179101_1].
- Trans-Dec-2-enoyl-[acyl-carrier protein] ⇌ Cis-dec-3-enoyl-[acyl-carrier protein] (n-C10:1) in the cytosol. Trans-2-decenoyl-ACP isomerase, encoded by fabZ [WP_005617880_1] or fabA [WP_005618461_1].
- Cis-dec-3-enoyl-[acyl-carrier protein] (n-C10:1) + H+ + Malonyl-[acyl-carrier protein] → 3-oxo-cis-dodec-5-enoyl-[acyl-carrier protein] + Acyl carrier protein + CO2 in the cytosol. 3-oxoacyl-[acyl-carrier-protein] synthase (n-C12:1) (EC 2.3.1.41), encoded by K529_RS07265 [WP_005615504_1] or K529_RS08825 [WP_005623414_1] or K529_RS05585 [WP_005632827_1] or fabF [WP_005645143_1] or fabB [WP_046002567_1].
- 3-oxo-cis-dodec-5-enoyl-[acyl-carrier protein] + H+ + NADPH → (R)-3-hydroxy-cis-dodec-5-enoyl-[acyl-carrier protein] + NADP+ in the cytosol. 3-oxoacyl-[acyl-carrier-protein] reductase (n-C12:1) (EC 1.1.1.100), encoded by K529_RS08360 [WP_005626498_1] or phbB [WP_005641492_1] or K529_RS01240 [WP_009177046_1] or fabG [WP_046002121_1] or K529_RS21780 [WP_046002213_1].
- (R)-3-hydroxy-cis-dodec-5-enoyl-[acyl-carrier protein] → H2O + Trans-3-cis-5-dodecenoyl-[acyl-carrier protein] in the cytosol. 3-hydroxyacyl-[acyl-carrier-protein] dehydratase (n-C12:1) (EC 4.2.1.61), encoded by fabZ [WP_005617880_1] or fabA [WP_005618461_1].
- H+ + NADH + Trans-3-cis-5-dodecenoyl-[acyl-carrier protein] → Cis-dodec-5-enoyl-[acyl-carrier protein] (n-C12:1) + NAD+ in the cytosol. Enoyl-[acyl-carrier-protein] reductase (NADH) (n-C12:1) (EC 1.3.1.9), encoded by fabI [WP_009179101_1].
- Cis-dodec-5-enoyl-[acyl-carrier protein] (n-C12:1) + H+ + Malonyl-[acyl-carrier protein] → 3-oxo-cis-myristol-7-eoyl-[acyl-carrier protein] + Acyl carrier protein + CO2 in the cytosol. 3-oxoacyl-[acyl-carrier-protein] synthase (n-C14:1) (EC 2.3.1.41), encoded by K529_RS07265 [WP_005615504_1] or K529_RS08825 [WP_005623414_1] or K529_RS05585 [WP_005632827_1] or fabF [WP_005645143_1] or fabB [WP_046002567_1].
- 3-oxo-cis-myristol-7-eoyl-[acyl-carrier protein] + H+ + NADPH → (R)-3-hydroxy-cis-myristol-7-eoyl-[acyl-carrier protein] + NADP+ in the cytosol. 3-oxoacyl-[acyl-carrier-protein] reductase (n-C14:1) (EC 1.1.1.100), encoded by K529_RS08360 [WP_005626498_1] or phbB [WP_005641492_1] or K529_RS01240 [WP_009177046_1] or fabG [WP_046002121_1] or K529_RS21780 [WP_046002213_1].
- (R)-3-hydroxy-cis-myristol-7-eoyl-[acyl-carrier protein] → H2O + Trans-3-cis-7-myristoleoyl-[acyl-carrier protein] in the cytosol. 3-hydroxyacyl-[acyl-carrier-protein] dehydratase (n-C14:1) (EC 4.2.1.61), encoded by fabZ [WP_005617880_1] or fabA [WP_005618461_1].
- H+ + NADH + Trans-3-cis-7-myristoleoyl-[acyl-carrier protein] → NAD+ + Cis-tetradec-7-enoyl-[acyl-carrier protein] (n-C14:1) in the cytosol. Enoyl-[acyl-carrier-protein] reductase (NADH) (n-C14:1) (EC 1.3.1.9), encoded by fabI [WP_009179101_1].
- H+ + Malonyl-[acyl-carrier protein] + Cis-tetradec-7-enoyl-[acyl-carrier protein] (n-C14:1) → 3-oxo-cis-palm-9-eoyl-[acyl-carrier protein] + Acyl carrier protein + CO2 in the cytosol. 3-oxoacyl-[acyl-carrier-protein] synthase (n-C16:1) (EC 2.3.1.41), encoded by K529_RS07265 [WP_005615504_1] or K529_RS08825 [WP_005623414_1] or K529_RS05585 [WP_005632827_1] or fabF [WP_005645143_1] or fabB [WP_046002567_1].
- 3-oxo-cis-palm-9-eoyl-[acyl-carrier protein] + H+ + NADPH → (R)-3-hydroxy-cis-palm-9-eoyl-[acyl-carrier protein] + NADP+ in the cytosol. 3-oxoacyl-[acyl-carrier-protein] reductase (n-C16:1) (EC 1.1.1.100), encoded by K529_RS08360 [WP_005626498_1] or phbB [WP_005641492_1] or K529_RS01240 [WP_009177046_1] or fabG [WP_046002121_1] or K529_RS21780 [WP_046002213_1].
- (R)-3-hydroxy-cis-palm-9-eoyl-[acyl-carrier protein] → H2O + Trans-3-cis-9-palmitoleoyl-[acyl-carrier protein] in the cytosol. 3-hydroxyacyl-[acyl-carrier-protein] dehydratase (n-C16:1) (EC 4.2.1.61), encoded by fabZ [WP_005617880_1] or fabA [WP_005618461_1].
- H+ + NADH + Trans-3-cis-9-palmitoleoyl-[acyl-carrier protein] → Cis-hexadec-9-enoyl-[acyl-carrier protein] (n-C16:1) + NAD+ in the cytosol. Enoyl-[acyl-carrier-protein] reductase (NADH) (n-C16:1) (EC 1.3.1.9), encoded by fabI [WP_009179101_1].
- H+ + Cis-hexadec-9-enoyl-[acyl-carrier protein] (n-C16:1) + Malonyl-[acyl-carrier protein] → 3-oxo-cis-vacc-11-enoyl-[acyl-carrier protein] + Acyl carrier protein + CO2 in the cytosol. 3-oxoacyl-[acyl-carrier-protein] synthase (n-C18:1) (EC 2.3.1.179), encoded by K529_RS07265 [WP_005615504_1] or K529_RS08825 [WP_005623414_1] or K529_RS05585 [WP_005632827_1] or fabF [WP_005645143_1] or fabB [WP_046002567_1].
- 3-oxo-cis-vacc-11-enoyl-[acyl-carrier protein] + H+ + NADPH → (R)-3-hydroxy-cis-vacc-11-enoyl-[acyl-carrier protein] + NADP+ in the cytosol. 3-oxoacyl-[acyl-carrier-protein] reductase (n-C18:1) (EC 1.1.1.100), encoded by K529_RS08360 [WP_005626498_1] or phbB [WP_005641492_1] or K529_RS01240 [WP_009177046_1] or fabG [WP_046002121_1] or K529_RS21780 [WP_046002213_1].
- (R)-3-hydroxy-cis-vacc-11-enoyl-[acyl-carrier protein] → H2O + Trans-3-cis-11-vacceoyl-[acyl-carrier protein] in the cytosol. 3-hydroxyacyl-[acyl-carrier-protein] dehydratase (n-C18:1) (EC 4.2.1.61), encoded by fabZ [WP_005617880_1] or fabA [WP_005618461_1].
- H+ + NADH + Trans-3-cis-11-vacceoyl-[acyl-carrier protein] → NAD+ + Cis-octadec-11-enoyl-[acyl-carrier protein] (n-C18:1) in the cytosol. Enoyl-[acyl-carrier-protein] reductase (NADH) (n-C18:1) (EC 1.3.1.9), encoded by fabI [WP_009179101_1].
- H+ + NADPH + Trans-3-cis-11-vacceoyl-[acyl-carrier protein] → NADP+ + Cis-octadec-11-enoyl-[acyl-carrier protein] (n-C18:1) in the cytosol. Enoyl-[acyl-carrier-protein] reductase (NADPH) (n-C18:1) (EC 1.3.1.10), encoded by K529_RS18220 [WP_005676343_1] or fabI [WP_009179101_1].
- H+ + NADPH + Trans-3-cis-9-palmitoleoyl-[acyl-carrier protein] → Cis-hexadec-9-enoyl-[acyl-carrier protein] (n-C16:1) + NADP+ in the cytosol. Enoyl-[acyl-carrier-protein] reductase (NADPH) (n-C16:1) (EC 1.3.1.10), encoded by K529_RS18220 [WP_005676343_1] or fabI [WP_009179101_1].
- H+ + NADPH + Trans-3-cis-7-myristoleoyl-[acyl-carrier protein] → NADP+ + Cis-tetradec-7-enoyl-[acyl-carrier protein] (n-C14:1) in the cytosol. Enoyl-[acyl-carrier-protein] reductase (NADPH) (n-C14:1) (EC 1.3.1.10), encoded by K529_RS18220 [WP_005676343_1] or fabI [WP_009179101_1].
- H+ + NADPH + Trans-3-cis-5-dodecenoyl-[acyl-carrier protein] → Cis-dodec-5-enoyl-[acyl-carrier protein] (n-C12:1) + NADP+ in the cytosol. Enoyl-[acyl-carrier-protein] reductase (NADPH) (n-C12:1) (EC 1.3.1.10), encoded by K529_RS18220 [WP_005676343_1] or fabI [WP_009179101_1].
- H+ + NADPH + Trans-Oct-2-enoyl-[acyl-carrier protein] → NADP+ + Octanoyl-ACP (n-C8:0ACP) in the cytosol. Enoyl-[acyl-carrier-protein] reductase (NADPH) (n-C8:0) (EC 2.3.1.86), encoded by K529_RS18220 [WP_005676343_1] or fabI [WP_009179101_1].
- H+ + NADPH + Trans-Hex-2-enoyl-[acyl-carrier protein] → Hexanoyl-ACP (n-C6:0ACP) + NADP+ in the cytosol. Enoyl-[acyl-carrier-protein] reductase (NADPH) (n-C6:0) (EC 2.3.1.86), encoded by K529_RS18220 [WP_005676343_1] or fabI [WP_009179101_1].
- But-2-enoyl-[acyl-carrier protein] + H+ + NADPH → Butyryl-ACP (n-C4:0ACP) + NADP+ in the cytosol. Enoyl-[acyl-carrier-protein] reductase (NADPH) (n-C4:0) (EC 2.3.1.86), encoded by K529_RS18220 [WP_005676343_1] or fabI [WP_009179101_1].
- 2 D-Alanine + ATP ⇌ ADP + D-Alanyl-D-alanine + H+ + Phosphate in the cytosol. D-alanine-D-alanine ligase (reversible) (EC 6.3.2.4), encoded by K529_RS09905 [WP_005617983_1].
- D-Alanyl-D-alanine + ATP + UDP-N-acetylmuramoyl-L-alanyl-D-gamma-glutamyl-meso-2,6-diaminopimelate → ADP + H+ + Phosphate + UDP-N-acetylmuramoyl-L-alanyl-D-glutamyl-meso-2,6-diaminopimeloyl-D-alanyl-D-alanine in the cytosol. UDP-N-acetylmuramoyl-L-alanyl-D-glutamyl-meso-2,6-diaminopimeloyl-D-alanyl-D-alanine synthetase (EC 6.3.2.10), encoded by K529_RS03785 [WP_046002858_1].
- Undecaprenyl phosphate + UDP-N-acetylmuramoyl-L-alanyl-D-glutamyl-meso-2,6-diaminopimeloyl-D-alanyl-D-alanine → Undecaprenyl-diphospho-N-acetylmuramoyl-L-alanyl-D-glutamyl-meso-2,6-diaminopimeloyl-D-alanyl-D-alanine + UMP in the cytosol. Phospho-N-acetylmuramoyl-pentapeptide-transferase (meso-2,6-diaminopimelate) (EC 2.7.8.13), encoded by mraY [WP_005639991_1].
- UDP-N-acetyl-D-glucosamine + Undecaprenyl-diphospho-N-acetylmuramoyl-L-alanyl-D-glutamyl-meso-2,6-diaminopimeloyl-D-alanyl-D-alanine → H+ + Undecaprenyl-diphospho-N-acetylmuramoyl-(N-acetylglucosamine)-L-ala-D-glu-meso-2,6-diaminopimeloyl-D-ala-D-ala + UDP in the cytosol. UDP-N-acetylglucosamine-N-acetylmuramyl-(pentapeptide)pyrophosphoryl-undecaprenol N-acetylglucosamine transferase (EC 2.4.1.227), encoded by K529_RS09935 [WP_046002634_1].
- ATP [cytosol] + CoA [cytosol] + Decanoate (n-C10:0) [periplasm] + H+ [periplasm] → AMP [cytosol] + Decanoyl-CoA (n-C10:0CoA) [cytosol] + H+ [cytosol] + Diphosphate [cytosol]. Fatty-acid-CoA ligase (decanoate transport via vectoral Co-A coupling), encoded by K529_RS05035 [WP_005628625_1] or K529_RS05745 [WP_046002172_1] or K529_RS09660 [WP_046002280_1].
- ATP [cytosol] + CoA [cytosol] + Dodecanoate (n-C12:0) [periplasm] + H+ [periplasm] → AMP [cytosol] + Dodecanoyl-CoA (n-C12:0CoA) [cytosol] + H+ [cytosol] + Diphosphate [cytosol]. Fatty-acid-CoA ligase (dodecanoate transport via vectoral Co-A coupling), encoded by K529_RS05035 [WP_005628625_1] or K529_RS05745 [WP_046002172_1] or K529_RS09660 [WP_046002280_1].
- ATP [cytosol] + CoA [cytosol] + H+ [periplasm] + Tetradecanoate (n-C14:0) [periplasm] → AMP [cytosol] + H+ [cytosol] + Diphosphate [cytosol] + Tetradecanoyl-CoA (n-C14:0CoA) [cytosol]. Fatty-acid-CoA ligase (tetradecanoate transport via vectoral Co-A coupling), encoded by K529_RS05035 [WP_005628625_1] or K529_RS05745 [WP_046002172_1] or K529_RS09660 [WP_046002280_1].
- H2O + Tetradecanoyl-CoA (n-C14:0CoA) → CoA + H+ + Tetradecanoate (n-C14:0) in the cytosol. Fatty-acid-CoA thioesterase (tetradecanoate) (EC 3.1.2.2), encoded by K529_RS09125 [WP_005622856_1].
- ATP [cytosol] + CoA [cytosol] + H+ [periplasm] + Tetradecenoate (n-C14:1) [periplasm] → AMP [cytosol] + H+ [cytosol] + Diphosphate [cytosol] + Tetradecenoyl-CoA (n-C14:1CoA) [cytosol]. Fatty-acid-CoA ligase (tetradecenoate transport via vectoral Co-A coupling), encoded by K529_RS05745 [WP_046002172_1].
- ATP [cytosol] + CoA [cytosol] + H+ [periplasm] + Hexadecanoate (n-C16:0) [periplasm] → AMP [cytosol] + H+ [cytosol] + Palmitoyl-CoA (n-C16:0CoA) [cytosol] + Diphosphate [cytosol]. Fatty-acid-CoA ligase (hexadecanoate transport via vectoral Co-A coupling), encoded by K529_RS05035 [WP_005628625_1] or K529_RS05745 [WP_046002172_1] or K529_RS09660 [WP_046002280_1].
- H2O + Palmitoyl-CoA (n-C16:0CoA) → CoA + H+ + Hexadecanoate (n-C16:0) in the cytosol. Fatty-acid-CoA thioesterase (hexadecanoate) (EC 3.1.2.22), encoded by K529_RS09125 [WP_005622856_1].
- ATP [cytosol] + CoA [cytosol] + H+ [periplasm] + Hexadecenoate (n-C16:1) [periplasm] → AMP [cytosol] + H+ [cytosol] + Hexadecenoyl-CoA (n-C16:1CoA) [cytosol] + Diphosphate [cytosol]. Fatty-acid-CoA ligase (hexadecenoate transport via vectoral Co-A coupling), encoded by K529_RS05745 [WP_046002172_1].
- H2O + Hexadecenoyl-CoA (n-C16:1CoA) → CoA + H+ + Hexadecenoate (n-C16:1) in the cytosol. Fatty-acid-CoA thioesterase (hexadecenoate), encoded by K529_RS09125 [WP_005622856_1].
- ATP [cytosol] + CoA [cytosol] + H+ [periplasm] + Octadecanoate (n-C18:0) [periplasm] → AMP [cytosol] + H+ [cytosol] + Diphosphate [cytosol] + Stearoyl-CoA (n-C18:0CoA) [cytosol]. Fatty-acid-CoA ligase (octadecanoate transport via vectoral Co-A coupling), encoded by K529_RS05745 [WP_046002172_1].
- ATP [cytosol] + CoA [cytosol] + H+ [periplasm] + Octadecenoate (n-C18:1) [periplasm] → AMP [cytosol] + H+ [cytosol] + Octadecenoyl-CoA (n-C18:1CoA) [cytosol] + Diphosphate [cytosol]. Fatty-acid-CoA ligase (octadecenoate transport via vectoral Co-A coupling), encoded by K529_RS05745 [WP_046002172_1].
- ATP [cytosol] + CoA [cytosol] + H+ [periplasm] + Hexanoate (n-C6:0) [periplasm] → AMP [cytosol] + H+ [cytosol] + Hexanoyl-CoA (n-C6:0CoA) [cytosol] + Diphosphate [cytosol]. Fatty-acid-CoA ligase (hexanoate transport via vectoral Co-A coupling), encoded by K529_RS05035 [WP_005628625_1] or K529_RS05745 [WP_046002172_1] or K529_RS09660 [WP_046002280_1].
- ATP [cytosol] + CoA [cytosol] + H+ [periplasm] + Octanoate (n-C8:0) [periplasm] → AMP [cytosol] + H+ [cytosol] + Octanoyl-CoA (n-C8:0CoA) [cytosol] + Diphosphate [cytosol]. Fatty-acid-CoA ligase (octanoate transport via vectoral Co-A coupling), encoded by K529_RS05035 [WP_005628625_1] or K529_RS05745 [WP_046002172_1] or K529_RS09660 [WP_046002280_1].
- H2O + Octanoyl-CoA (n-C8:0CoA) → CoA + H+ + Octanoate (n-C8:0) in the cytosol. Fatty-acid-CoA thioesterase (octanoate), no gene assigned.
- Acetyl-CoA + D-Glucosamine 1-phosphate → N-Acetyl-D-glucosamine 1-phosphate + CoA + H+ in the cytosol. Glucosamine-1-phosphate N-acetyltransferase (EC 2.3.1.157), encoded by glmU [WP_005643868_1].
- N-Acetyl-D-glucosamine 1-phosphate + H+ + UTP → Diphosphate + UDP-N-acetyl-D-glucosamine in the cytosol. UDP-N-acetylglucosamine diphosphorylase (EC 2.7.7.23), encoded by glmU [WP_005643868_1].
- Phosphoenolpyruvate + UDP-N-acetyl-D-glucosamine → Phosphate + UDP-N-acetyl-3-O-(1-carboxyvinyl)-D-glucosamine in the cytosol. UDP-N-acetylglucosamine 1-carboxyvinyltransferase (EC 2.5.1.7), encoded by murA [WP_005626389_1].
- H+ + NADPH + UDP-N-acetyl-3-O-(1-carboxyvinyl)-D-glucosamine → NADP+ + UDP-N-acetylmuramate in the cytosol. UDP-N-acetylenolpyruvoylglucosamine reductase (EC 1.3.1.98), encoded by murB [WP_005617984_1].
- L-Alanine + ATP + UDP-N-acetylmuramate → ADP + H+ + Phosphate + UDP-N-acetylmuramoyl-L-alanine in the cytosol. UDP-N-acetylmuramoyl-L-alanine synthetase (EC 6.3.2.8), encoded by murC [WP_009179233_1].
- ATP + D-Glutamate + UDP-N-acetylmuramoyl-L-alanine → ADP + H+ + Phosphate + UDP-N-acetylmuramoyl-L-alanyl-D-glutamate in the cytosol. UDP-N-acetylmuramoyl-L-alanyl-D-glutamate synthetase (EC 6.3.2.9), encoded by murD [WP_005628753_1].
- Meso-2,6-Diaminoheptanedioate + ATP + UDP-N-acetylmuramoyl-L-alanyl-D-glutamate → ADP + H+ + Phosphate + UDP-N-acetylmuramoyl-L-alanyl-D-gamma-glutamyl-meso-2,6-diaminopimelate in the cytosol. UDP-N-acetylmuramoyl-L-alanyl-D-glutamyl-meso-2,6-diaminopimelate synthetase (EC 6.3.2.13), encoded by K529_RS03790 [WP_046002859_1].
- CTP + D-Glucose 1-phosphate + H+ ⇌ Diphosphate + CDP-glucose in the cytosol. Alpha-D-glucose cytidylyltransferase (EC 2.7.7.33), no gene assigned.
- CDP-glucose → H2O + CDP-4-dehydro-6-deoxy-D-glucose in the cytosol. CDP glucose 4 6 dehydratase (EC 4.2.1.45), no gene assigned.
- H+ + NADH + CDP-4-dehydro-6-deoxy-D-glucose → H2O + NAD+ + CDP-4-dehydro-3-6-dideoxy-D-glucose in the cytosol. CDP 4 dehydro 6 deoxyglucose reductase, no gene assigned.
- H+ + NADH + CDP-4-dehydro-3-6-dideoxy-D-glucose → NAD+ + CDP-abequose in the cytosol. CDP abequose synthase, no gene assigned.
- CDP-abequose + Undecaprenyl diphosphate galactose-rhamnose-mannose → CDP + H+ + Undecaprenyl diphosphate galactose-rhamnose-mannose-abequose in the cytosol. Abequosyl transferase, no gene assigned.
- Acetyl-CoA + Undecaprenyl diphosphate galactose-rhamnose-mannose-abequose → CoA + Undecaprenyl diphosphate galactose-rhamnose-mannose-abequose-acetyl in the cytosol. O-antigen Acetyl-Transferase, no gene assigned.
- DTTP + D-Glucose 1-phosphate + H+ → DTDPglucose + Diphosphate in the cytosol. Glucose-1-phosphate thymidylyltransferase (EC 2.7.7.24), encoded by rfbA [WP_005617266_1].
- DTDPglucose → DTDP-4-dehydro-6-deoxy-D-glucose + H2O in the cytosol. DTDPglucose 4,6-dehydratase (EC 4.2.1.46), encoded by rfbB [WP_005617259_1] or K529_RS22865 [WP_005617292_1] or K529_RS01145 [WP_005621795_1] or K529_RS22835 [WP_005629383_1].
- DTDP-4-dehydro-6-deoxy-D-glucose → DTDP-4-dehydro-6-deoxy-L-mannose in the cytosol. DTDP-4-dehydrorhamnose 3,5-epimerase (EC 5.1.3.13), encoded by rfbC [WP_005617254_1].
- DTDP-4-dehydro-6-deoxy-L-mannose + H+ + NADPH → DTDP-L-rhamnose + NADP+ in the cytosol. DTDP-4-dehydrorhamnose reductase (EC 1.1.1.133), encoded by rfbD [WP_005617262_1].
- DTDP-L-rhamnose + Undecaprenyl diphosphate galactose → DTDP + H+ + Undecaprenyl diphosphate galactose-rhamnose in the cytosol. Rhamnosyl transferase, no gene assigned.
- GDP-D-mannose + Undecaprenyl diphosphate galactose-rhamnose → GDP + H+ + Undecaprenyl diphosphate galactose-rhamnose-mannose in the cytosol. Mannosyl transferase, no gene assigned.
- D-Glucose 1-phosphate + H+ + UTP → Diphosphate + UDPglucose in the cytosol. UTP-glucose-1-phosphate uridylyltransferase (irreversible) (EC 2.7.7.9), encoded by galU [WP_005608857_1].
- H2O + 2 NAD+ + UDPglucose → 3 H+ + 2 NADH + UDP-D-glucuronate in the cytosol. UDPglucose 6-dehydrogenase (EC 1.1.1.22), encoded by K529_RS22925 [WP_005617269_1].
- D-Fructose 6-phosphate + L-Glutamine → D-Glucosamine 6-phosphate + L-Glutamate in the cytosol. Glutamine-fructose-6-phosphate transaminase (EC 2.6.1.16), encoded by K529_RS19055 [WP_005648329_1] or glmS [WP_046002281_1].
- D-Glucosamine 1-phosphate ⇌ D-Glucosamine 6-phosphate in the cytosol. Phosphoglucosamine mutase (EC 5.4.2.10), encoded by glmM [WP_065317467_1].
- D-Glutamate ⇌ L-Glutamate in the cytosol. Glutamate racemase (EC 5.1.1.3), encoded by K529_RS07770 [WP_046002143_1].
- H2O + 1D-myo-Inositol 1-phosphate → Myo-Inositol + Phosphate in the cytosol. Myo-inositol 1-phosphatase (EC 3.1.3.25), encoded by K529_RS15580 [WP_005613750_1] or hisN [WP_005638573_1] or K529_RS06400 [WP_005638852_1] or K529_RS12790 [WP_046002759_1].
- 2 Undecaprenyl-diphospho-N-acetylmuramoyl-(N-acetylglucosamine)-L-ala-D-glu-meso-2,6-diaminopimeloyl-D-ala-D-ala → 2 H+ + Two linked disacharide pentapeptide murein units (uncrosslinked, middle of chain) + 2 Undecaprenyl diphosphate in the extracellular space. Murein polymerizing transglycosylase, encoded by K529_RS12645 [WP_005631758_1].
- Two linked disacharide pentapeptide murein units (uncrosslinked, middle of chain) → D-Alanine + Two disacharide linked murein units, pentapeptide crosslinked tetrapeptide (A2pm->D-ala) (middle of chain) in the extracellular space. Murein crosslinking transpeptidase 1A:(A2pm->D-ala) (periplasm), encoded by K529_RS12645 [WP_005631758_1].
- Two linked disacharide pentapeptide murein units (uncrosslinked, middle of chain) → D-Alanyl-D-alanine + Two disacharide linked murein units, pentapeptide corsslinked tripeptide (A2pm->A2pm) (middle of chain) in the extracellular space. Murein crosslinking transpeptidase 1B:(A2pm->A2pm) (periplasm), encoded by K529_RS12645 [WP_005631758_1].
- Two linked disacharide pentapeptide murein units (uncrosslinked, middle of chain) + Undecaprenyl-diphospho-N-acetylmuramoyl-(N-acetylglucosamine)-L-ala-D-glu-meso-2,6-diaminopimeloyl-D-ala-D-ala → H+ + Three linked disacharide pentapeptide murein units (uncrosslinked, middle of chain) + Undecaprenyl diphosphate in the extracellular space. Murein polymerizing transglycosylase 2 (three linked units), encoded by K529_RS12645 [WP_005631758_1].
- Three linked disacharide pentapeptide murein units (uncrosslinked, middle of chain) → 2 D-Alanine + Three disacharide linked murein units (pentapeptide crosslinked tetrapeptide (A2pm->D-ala) tetrapeptide corsslinked tetrapeptide (A2pm->D-ala)) (middle of chain) in the extracellular space. Murein crosslinking transpeptidase 1A:(A2pm->D-ala) (periplasm), encoded by K529_RS12645 [WP_005631758_1].
- H2O + Undecaprenyl diphosphate → H+ + Phosphate + Undecaprenyl phosphate in the extracellular space. Undecaprenyl-diphosphatase (periplasm), encoded by K529_RS13800 [WP_005618368_1].
- H2O + 0.02 Phosphatidylglycerol (Ecoli) → H+ + 0.36 Hexadecanoate (n-C16:0) + 0.07 Hexadecenoate (n-C16:1) + 0.5 Octadecenoate (n-C18:1) + 0.02 Tetradecanoate (n-C14:0) + 0.05 Tetradecenoate (n-C14:1) + 0.02 Acyl-glycerophosphoglycerol (E.coli) in the cytosol. Phospholipase A (phosphatidylglycerol), no gene assigned.
- H2O + 0.02 Acyl-glycerophosphoglycerol (E.coli) → Glycerophosphoglycerol + H+ + 0.36 Hexadecanoate (n-C16:0) + 0.07 Hexadecenoate (n-C16:1) + 0.5 Octadecenoate (n-C18:1) + 0.02 Tetradecanoate (n-C14:0) + 0.05 Tetradecenoate (n-C14:1) in the cytosol. Lysophospholipase L (acyl-glycerophosphoglycerol), encoded by K529_RS10540 [WP_046002624_1].
- H2O + Undecaprenyl diphosphate → H+ + Phosphate + Undecaprenyl phosphate in the cytosol. Undecaprenyl-diphosphatase, encoded by K529_RS13800 [WP_005618368_1].
- 2 H+ + Undecaprenyl phosphate + UDPgalactose → UMP + Undecaprenyl diphosphate galactose in the cytosol. Undecaprenol-phosphate galactosephosphotransferase, no gene assigned.
- GDP-D-mannose + H2O → GMP + 2 H+ + D-Mannose 1-phosphate in the cytosol. GDP-mannose phyrophosphatase (EC 3.6.1.21), no gene assigned.
- GDP + H+ + D-Mannose 1-phosphate → GDP-D-mannose + Phosphate in the cytosol. Mannose-1-phosphate guanylyltransferase (GDP) (EC 2.7.7.22), encoded by K529_RS22920 [WP_005617272_1].